A KEGG organism pathway
Organism: Acinetobacter nosocomialis (Prokaryotes > Bacteria > other Gammaproteobacteria > Acinetobacter)
Genes are placed on KEGG's reference pathway by orthology. The organism may not use every step.

Reactions:
* Propanoyl-CoA <=> Propenoyl-CoA. Electron-transferring flavoprotein + Propanoyl-CoA <=> Reduced electron-transferring flavoprotein + Propenoyl-CoA (R04432, EC 1.3.8.1). Catalysed by butyryl-CoA dehydrogenase: RR32_17500.
* Propenoyl-CoA <=> 3-Hydroxypropionyl-CoA. 3-Hydroxypropionyl-CoA <=> Propenoyl-CoA + H2O (R03045, EC 4.2.1.17). Catalysed by enoyl-CoA hydratase: RR32_11140, RR32_11355, RR32_17495; 3-hydroxyacyl-CoA dehydrogenase / enoyl-CoA hydratase / 3-hydroxybutyryl-CoA epimerase: RR32_03115; 3-hydroxyacyl-CoA dehydrogenase / enoyl-CoA hydratase / 3-hydroxybutyryl-CoA epimerase / enoyl-CoA isomerase: fadB (RR32_16545).
* 3-Oxopropanoate => Acetyl-CoA. 3-Oxopropanoate + CoA + NAD+ <=> Acetyl-CoA + CO2 + NADH + H+ (R00705, EC 1.2.1.18, 1.2.1.27). Catalysed by malonate-semialdehyde dehydrogenase (acetylating) / methylmalonate-semialdehyde dehydrogenase: RR32_06485, RR32_17515.
* 3-Oxopropanoate => Acetyl-CoA. 3-Oxopropanoate + CoA + NADP+ <=> Acetyl-CoA + CO2 + NADPH + H+ (R00706, EC 1.2.1.18). Catalysed by malonate-semialdehyde dehydrogenase (acetylating) / methylmalonate-semialdehyde dehydrogenase: RR32_06485, RR32_17515.
* 3-Oxopropanoate <=> beta-Alanine. L-Alanine + 3-Oxopropanoate <=> Pyruvate + beta-Alanine (R00907, EC 2.6.1.18). Catalysed by beta-alanine--pyruvate transaminase: RR32_06480.
* beta-Alanine <=> 3-Oxopropanoate. beta-Alanine + 2-Oxoglutarate <=> 3-Oxopropanoate + L-Glutamate (R00908, EC 2.6.1.19). Catalysed by 4-aminobutyrate aminotransferase: RR32_01030.
* beta-Alanine => Pantothenate. ATP + (R)-Pantoate + beta-Alanine <=> AMP + Diphosphate + Pantothenate (R02473, EC 6.3.2.1). Catalysed by pantoate--beta-alanine ligase: RR32_15130.
* L-Aspartate => beta-Alanine. L-Aspartate <=> beta-Alanine + CO2 (R00489, EC 4.1.1.11). Catalysed by aspartate 1-decarboxylase: RR32_14065.

The pathway described above: beta-Alanine metabolism - Acinetobacter nosocomialis
KEGG pathway ano00410
Class: Metabolism > Metabolism of other amino acids
